A KEGG organism pathway
Organism: Thermostichus vulcanus (Prokaryotes > Bacteria > Cyanobacteriota > Thermostichus)
Derived from the reference map by orthology, which does not show that the pathway is active here.

[Reaction sequence 1]
Step 1: Pimeloyl-[acyl-carrier protein] => 8-Amino-7-oxononanoate. Pimeloyl-[acyl-carrier protein] + L-Alanine <=> 8-Amino-7-oxononanoate + Acyl-carrier protein + CO2 (R10124, EC 2.3.1.47). Catalysed by 8-amino-7-oxononanoate synthase: bioF (NIES2134_112220).
Step 2: New starting compound: Pimeloyl-CoA => 8-Amino-7-oxononanoate. Pimeloyl-CoA + L-Alanine <=> 8-Amino-7-oxononanoate + CoA + CO2 (R03210, EC 2.3.1.47). Catalysed by 8-amino-7-oxononanoate synthase: bioF.
Step 3: 8-Amino-7-oxononanoate => 7,8-Diaminononanoate. S-Adenosyl-L-methionine + 8-Amino-7-oxononanoate <=> S-Adenosyl-4-methylthio-2-oxobutanoate + 7,8-Diaminononanoate (R03231, EC 2.6.1.62). Catalysed by adenosylmethionine---8-amino-7-oxononanoate aminotransferase: NIES2134_118630.
Step 4: 7,8-Diaminononanoate => Dethiobiotin. ATP + 7,8-Diaminononanoate + CO2 <=> ADP + Orthophosphate + Dethiobiotin (R03182, EC 6.3.3.3). Catalysed by dethiobiotin synthetase: NIES2134_104890.
Step 5: Dethiobiotin => Biotin. Dethiobiotin + Sulfur donor + 2 S-Adenosyl-L-methionine + 2 e- + 2 H+ <=> Biotin + 2 L-Methionine + 2 5'-Deoxyadenosine (R01078, EC 2.8.1.6). Catalysed by biotin synthase: bioB (NIES2134_105760).

[Reaction sequence 2 (genes listed for only part of it)]
Step 1: Malonyl-[acyl-carrier protein] => Malonyl-[acp] methyl ester. Reaction R09543. No gene is listed for this step.
Step 2: Malonyl-[acp] methyl ester => 3-Ketoglutaryl-[acp] methyl ester. Malonyl-[acp] methyl ester + Malonyl-[acyl-carrier protein] <=> 3-Ketoglutaryl-[acp] methyl ester + CO2 + Acyl-carrier protein (R10115, EC 2.3.1.179). Catalysed by 3-oxoacyl-[acyl-carrier-protein] synthase II: NIES2134_106210, NIES2134_117960.
Step 3: 3-Ketoglutaryl-[acp] methyl ester => 3-Hydroxyglutaryl-[acp] methyl ester. 3-Ketoglutaryl-[acp] methyl ester + NADPH + H+ <=> 3-Hydroxyglutaryl-[acp] methyl ester + NADP+ (R10116, EC 1.1.1.100). Catalysed by 3-oxoacyl-[acyl-carrier protein] reductase: NIES2134_114090.
Step 4: 3-Hydroxyglutaryl-[acp] methyl ester => Enoylglutaryl-[acp] methyl ester. 3-Hydroxyglutaryl-[acp] methyl ester <=> Enoylglutaryl-[acp] methyl ester + H2O (R10117, EC 4.2.1.59). Catalysed by 3-hydroxyacyl-[acyl-carrier-protein] dehydratase: NIES2134_117140.
Step 5: Enoylglutaryl-[acp] methyl ester => Glutaryl-[acp] methyl ester. Enoylglutaryl-[acp] methyl ester + NADPH + H+ <=> Glutaryl-[acp] methyl ester + NADP+ (R10118, EC 1.3.1.10). Catalysed by enoyl-[acyl-carrier protein] reductase I: NIES2134_116110.
Step 6: Glutaryl-[acp] methyl ester => 3-Ketopimeloyl-[acp] methyl ester. Glutaryl-[acp] methyl ester + Malonyl-[acyl-carrier protein] <=> 3-Ketopimeloyl-[acp] methyl ester + CO2 + Acyl-carrier protein (R10119, EC 2.3.1.179). Catalysed by 3-oxoacyl-[acyl-carrier-protein] synthase II: NIES2134_106210, NIES2134_117960.
Step 7: 3-Ketopimeloyl-[acp] methyl ester => 3-Hydroxypimeloyl-[acp] methyl ester. 3-Ketopimeloyl-[acp] methyl ester + NADPH + H+ <=> 3-Hydroxypimeloyl-[acp] methyl ester + NADP+ (R10120, EC 1.1.1.100). Catalysed by 3-oxoacyl-[acyl-carrier protein] reductase: NIES2134_114090.
Step 8: 3-Hydroxypimeloyl-[acp] methyl ester => Enoylpimeloyl-[acp] methyl ester. 3-Hydroxypimeloyl-[acp] methyl ester <=> Enoylpimeloyl-[acp] methyl ester + H2O (R10121, EC 4.2.1.59). Catalysed by 3-hydroxyacyl-[acyl-carrier-protein] dehydratase: NIES2134_117140.
Step 9: Enoylpimeloyl-[acp] methyl ester => Pimeloyl-[acyl-carrier protein] methyl ester. Enoylpimeloyl-[acp] methyl ester + NADPH + H+ <=> Pimeloyl-[acyl-carrier protein] methyl ester + NADP+ (R10122, EC 1.3.1.10). Catalysed by enoyl-[acyl-carrier protein] reductase I: NIES2134_116110.
Step 10: Pimeloyl-[acyl-carrier protein] methyl ester => Pimeloyl-[acyl-carrier protein]. Reaction R09725. No gene is listed for this step.

[Further reactions]
  8-Amino-7-(carboxyamino)nonanoate => Dethiobiotin. 8-Amino-7-(carboxyamino)nonanoate + ATP <=> Dethiobiotin + ADP + Orthophosphate (R12934, EC 6.3.3.3). Catalysed by dethiobiotin synthetase: NIES2134_104890.
  Biotin => Biotinyl-5'-AMP. ATP + Biotin <=> Diphosphate + Biotinyl-5'-AMP (R01074, EC 6.3.4.15). Catalysed by BirA family transcriptional regulator, biotin operon repressor / biotin---[acetyl-CoA-carboxylase] ligase: NIES2134_106290.
  Biotinyl-5'-AMP => Holo-[carboxylase]. Biotinyl-5'-AMP + Apo-[carboxylase] <=> AMP + Holo-[carboxylase] (R05145, EC 6.3.4.15). Catalysed by BirA family transcriptional regulator, biotin operon repressor / biotin---[acetyl-CoA-carboxylase] ligase: NIES2134_106290.

Name of this pathway: Biotin metabolism - Thermostichus vulcanus
KEGG pathway tvn00780
Class: Metabolism > Metabolism of cofactors and vitamins

[Modules complete in this genome]
  Biotin biosynthesis, pimeloyl-ACP/CoA => biotin (M00123)
